Organism: Oryza alta
Source: MapMan bin assignment (PLAZA 5.0)

Genes assigned to this bin (2):
- GWHGAZTO015504
- GWHGAZTO067324

MapMan bin: Solute transport > channels > magnesium cation transporter (MMgT)
Identifier: 24.3.13
Parent bin: Solute transport > channels
